Pathway: Bacterial secretion system - Methanohalophilus halophilus
KEGG pathway mhaz03070
Organism: Methanohalophilus halophilus (Prokaryotes > Archaea > Methanobacteriota > Methanohalophilus)
Projected from a reference pathway through KEGG orthologs, so not all of it need apply to this organism.
Class: Environmental Information Processing > Membrane transport

## Genes
* BHR79_02370: preprotein translocase subunit SecD [K03072]
* BHR79_02375: preprotein translocase subunit SecF [K03074]
* BHR79_06945: preprotein translocase subunit SecY [K03076]
* BHR79_07505: signal recognition particle-docking protein FtsY [K03110]
* BHR79_09295: signal recognition particle protein Srp19 [K03106; EC 3.6.5.4]
* BHR79_02725: copper-binding protein [K12342]
